Organism: Acer truncatum
Source: MapMan bin assignment (PLAZA 5.0)

Genes assigned to this bin (1):
- Atru.chr5.1333

MapMan bin: RNA processing > RNA surveillance > exosome complex > EXO9 core complex > component RRP4
Identifier: 16.4.1.1.7
Parent bin: RNA processing > RNA surveillance > exosome complex > EXO9 core complex
